Protein homeostasis > proteolysis > cysteine-type peptidase activities > C26-class gamma-glutamyl peptidase
Setaria italica, MapMan bin assignment (PLAZA 5.0)

Identifier: 19.4.1.5
Parent bin: Protein homeostasis > proteolysis > cysteine-type peptidase activities

Genes assigned to this bin (5):
Seita.1G063900, Seita.1G064000, Seita.9G137200, Seita.1G064100, Seita.2G210200
